Pyridoxal 5'-phosphate salvage in Massilia forsythiae

Class: Cofactor metabolism. Proteins placed by automatic annotation (unreviewed entries).

Sub-pathway: pyridoxal 5'-phosphate from pyridoxine 5'-phosphate
Step 1 of 1: pyridoxal 5'-phosphate synthase (EC 1.4.3.5). Genes: pdxH (HH212_10825, A0A7Z2W1Z4)
  pyridoxine 5'-phosphate + O2 = pyridoxal 5'-phosphate + H2O2 [RHEA:15149]
  pyridoxamine 5'-phosphate + O2 + H2O = pyridoxal 5'-phosphate + H2O2 + NH4(+) [RHEA:15817]
